Organism: Mycolicibacterium canariasense. Proteins placed by automatic annotation (unreviewed entries).

Member: aconitate hydratase (EC 4.2.1.3); 2-methylisocitrate dehydratase (EC 4.2.1.99). Genes: RMCC_1140 (A0A124E1M7)
  citrate = D-threo-isocitrate [RHEA:10336]
  (2S,3R)-3-hydroxybutane-1,2,3-tricarboxylate = 2-methyl-cis-aconitate + H2O [RHEA:17941]
Member: methylisocitrate lyase (EC 4.1.3.30). Genes: RMCC_3633 (A0A100WDP6)
  (2S,3R)-3-hydroxybutane-1,2,3-tricarboxylate = pyruvate + succinate [RHEA:16809]
Member: 2-methylisocitrate dehydratase (EC 4.2.1.99). Genes: leuC (RMCC_2100, A0A117I9Q6)
  (2S,3R)-3-hydroxybutane-1,2,3-tricarboxylate = 2-methyl-cis-aconitate + H2O [RHEA:17941]

Pathway: propanoate degradation (organic acid metabolism) in Mycolicibacterium canariasense.
